# Benzoate degradation - Mycobacterium shottsii
KEGG pathway msho00362
Organism: Mycobacterium shottsii (Prokaryotes > Bacteria > Actinomycetota > Mycobacterium)
Projected from a reference pathway through KEGG orthologs, so not all of it need apply to this organism.
Class: Metabolism > Xenobiotics biodegradation and metabolism

## Reactions
  2-Oxo-2,3-dihydrofuran-5-acetate => 3-Oxoadipate. 2-Oxo-2,3-dihydrofuran-5-acetate + H2O <=> 3-Oxoadipate (R02991, EC 3.1.1.24). Catalysed by 3-oxoadipate enol-lactonase: MSHO_31390.
  2-Hydroxy-2,4-pentadienoate => 4-Hydroxy-2-oxopentanoate. 2-Hydroxy-2,4-pentadienoate + H2O <=> 4-Hydroxy-2-oxopentanoate (R02601, EC 4.2.1.80). Catalysed by 2-keto-4-pentenoate hydratase: hsaE (MSHO_04960).
  4-Hydroxy-2-oxopentanoate => Acetaldehyde + Pyruvate. Acetaldehyde + Pyruvate <=> 4-Hydroxy-2-oxopentanoate (R00750, EC 4.1.3.39). Catalysed by 4-hydroxy 2-oxovalerate aldolase: MSHO_04940, mhpE (MSHO_21830).
  Acetaldehyde <=> Acetyl-CoA. Acetaldehyde + CoA + NAD+ <=> Acetyl-CoA + NADH + H+ (R00228, EC 1.2.1.10). Catalysed by acetaldehyde dehydrogenase: mhpF_1 (MSHO_04950), mhpF_2 (MSHO_21790).
  3-Oxoadipyl-CoA => Succinyl-CoA + Acetyl-CoA. Succinyl-CoA + Acetyl-CoA <=> CoA + 3-Oxoadipyl-CoA (R00829, EC 2.3.1.16). Catalysed by acetyl-CoA acyltransferase: fadA5 (MSHO_05060), fadA6 (MSHO_05270), ltp1_1 (MSHO_12150), MSHO_17510, MSHO_17520, ltp1_2 (MSHO_52770), MSHO_59910, atoB (MSHO_58010).
  2-Carboxy-2,5-dihydro-5-oxofuran-2-acetate <=> 2-Oxo-2,3-dihydrofuran-5-acetate. 2-Carboxy-2,5-dihydro-5-oxofuran-2-acetate <=> 2-Oxo-2,3-dihydrofuran-5-acetate + CO2 (R03470, EC 4.1.1.44). Catalysed by 4-carboxymuconolactone decarboxylase: pcaC_1 (MSHO_03750).
  Pimeloyl-CoA => 6-Carboxyhex-2-enoyl-CoA. Pimeloyl-CoA + NAD+ <=> 6-Carboxyhex-2-enoyl-CoA + NADH + H+ (R05311, EC 1.3.1.62). Catalysed by pimeloyl-CoA dehydrogenase large subunit: MSHO_32040.
  3-Hydroxypimeloyl-CoA => 3-Oxopimeloyl-CoA. 3-Hydroxypimeloyl-CoA + NAD+ <=> 3-Oxopimeloyl-CoA + NADH + H+ (R05305, EC 1.1.1.35). Catalysed by 3-hydroxyacyl-CoA dehydrogenase / enoyl-CoA hydratase / 3-hydroxybutyryl-CoA epimerase: fadB (MSHO_57320).
  3-Oxopimeloyl-CoA => Glutaryl-CoA. 3-Oxopimeloyl-CoA + CoA <=> Glutaryl-CoA + Acetyl-CoA (R05586, EC 2.3.1.16). Catalysed by acetyl-CoA acyltransferase: fadA5, fadA6, ltp1_1, MSHO_17510, MSHO_17520, ltp1_2, MSHO_59910, atoB.
  Glutaryl-CoA => Crotonoyl-CoA. Glutaryl-CoA + Electron-transferring flavoprotein <=> Crotonoyl-CoA + Reduced electron-transferring flavoprotein + CO2 (R02488, EC 1.3.8.6). Catalysed by glutaryl-CoA dehydrogenase: fadE7 (MSHO_24270).
  Crotonoyl-CoA => (S)-3-Hydroxybutanoyl-CoA. (S)-3-Hydroxybutanoyl-CoA <=> Crotonoyl-CoA + H2O (R03026, EC 4.2.1.17). Catalysed by enoyl-CoA hydratase: echA8 (MSHO_01710), echA12 (MSHO_35220), echA17 (MSHO_55880); 3-hydroxyacyl-CoA dehydrogenase / enoyl-CoA hydratase / 3-hydroxybutyryl-CoA epimerase: fadB; enoyl-CoA hydratase: paaG (MSHO_12890).
  (S)-3-Hydroxybutanoyl-CoA => Acetoacetyl-CoA. (S)-3-Hydroxybutanoyl-CoA + NADP+ <=> Acetoacetyl-CoA + NADPH + H+ (R01976, EC 1.1.1.157). Catalysed by 3-hydroxybutyryl-CoA dehydrogenase: fadB2 (MSHO_25380), MSHO_59860.
  Acetoacetyl-CoA => Acetyl-CoA. 2 Acetyl-CoA <=> CoA + Acetoacetyl-CoA (R00238, EC 2.3.1.16, 2.3.1.9). Catalysed by acetyl-CoA C-acetyltransferase: fadA5, fadA6, MSHO_00130, fadA4 (MSHO_00630), fadA3 (MSHO_01680), MSHO_03520, fadA2 (MSHO_18830), MSHO_22700, MSHO_40970, fadA (MSHO_57330), atoB, MSHO_61640; acetyl-CoA acyltransferase: fadA5, fadA6, ltp1_1, MSHO_17510, MSHO_17520, ltp1_2, MSHO_59910, atoB.

## Compounds on the reference map, across all species
Pyruvate; Acetyl-CoA; Oxaloacetate; Acetaldehyde; Catechol; Succinyl-CoA; Phenol; 4-Hydroxybenzoate; Benzoate; 2,3-Dihydroxybenzoate; 3,4-Dihydroxybenzoate; Acetoacetyl-CoA; Benzoyl-CoA; Glutaryl-CoA; Hydroquinone; 3-Hydroxybenzoate; 2-Hydroxy-2,4-pentadienoate; 2,5-Dihydroxybenzoate; 2-Hydroxymuconate semialdehyde; 3-Oxoadipate; Crotonoyl-CoA; Pimeloyl-CoA; (S)-3-Hydroxybutanoyl-CoA; 3-Carboxy-cis,cis-muconate; 2-Carboxy-2,5-dihydro-5-oxofuran-2-acetate; Benzene; Resorcinol; 2-Maleylacetate; 3-Oxoadipyl-CoA; Glutaconyl-1-CoA; cis,cis-Muconate; 2-Hydroxymuconate; 4-Methoxybenzoate; Benzene-1,2,4-triol; 4-Hydroxybenzoyl-CoA; gamma-Oxalocrotonate; 2-Oxo-2,3-dihydrofuran-5-acetate; 4-Hydroxy-2-oxopentanoate; 2-Pyrone-4,6-dicarboxylate; 3-Hydroxy-cis,cis-muconate; 4-Oxocyclohexanecarboxylate; cis-1,2-Dihydrobenzene-1,2-diol; 4-Carboxy-4-hydroxy-2-oxoadipate; (1E,3E)-4-Hydroxybuta-1,3-diene-1,2,4-tricarboxylate; trans-4-Hydroxycyclohexanecarboxylate; (1E)-4-Oxobut-1-ene-1,2,4-tricarboxylate; 3-Carboxy-2-hydroxymuconate semialdehyde; 4-Carboxy-2-hydroxymuconate semialdehyde; 3-Carboxy-2,5-dihydro-5-oxofuran-2-acetate; 2-Hydroxy-2-hydropyrone-4,6-dicarboxylate; Parapyruvate; 4-Methylene-2-oxoglutarate; (1R,6S)-1,6-Dihydroxycyclohexa-2,4-diene-1-carboxylate; Cyclohexa-1,5-diene-1-carbonyl-CoA; 2-Aminobenzenesulfonate; 3-Sulfocatechol; 3-Hydroxypimeloyl-CoA; 3-Oxopimeloyl-CoA; 6-Carboxyhex-2-enoyl-CoA; 6-Hydroxycyclohex-1-ene-1-carbonyl-CoA; Cyclohexa-2,5-diene-1-carbonyl-CoA; Cyclohexa-1,4-diene-1-carbonyl-CoA; Cyclohex-1-ene-1-carbonyl-CoA; 2-Hydroxycyclohexane-1-carbonyl-CoA; 2-Oxocyclohexane-1-carbonyl-CoA; 6-Oxocyclohex-1-ene-1-carbonyl-CoA; Cyclohexane-1-carboxylate; Cyclohexane-1-carbonyl-CoA; 5-Carboxy-2-pentenoyl-CoA; (S)-5-Oxo-2,5-dihydrofuran-2-acetate; 3,4-Didehydroadipyl-CoA; 3,4-Didehydroadipyl-CoA semialdehyde; 2,3-Epoxy-2,3-dihydrobenzoyl-CoA; 2,6-Dihydroxybenzoate; cis-4-Hydroxycyclohexane-1-carboxylate; 4-Oxocyclohex-2-ene-1-carboxylate; 4-Oxocyclohex-2,5-dienecarboxylate

## Related pathways
  Glycolysis / Gluconeogenesis; Citrate cycle (TCA cycle); Tyrosine metabolism; Phenylalanine metabolism; Chlorocyclohexane and chlorobenzene degradation; Aminobenzoate degradation; Folate biosynthesis
